Organism: Faucicola atlantae. Proteins placed by automatic annotation (unreviewed entries).

Sub-pathway: pyridoxine 5'-phosphate from D-erythrose 4-phosphate
Step 2 of 5: 4-phosphoerythronate dehydrogenase (EC 1.1.1.290). Genes: pdxB (A9306_00195, A0A1B8QLR2)
  4-phospho-D-erythronate + NAD(+) = (R)-3-hydroxy-2-oxo-4-phosphooxybutanoate + NADH + H(+) [RHEA:18829]
Step 3 of 5: phosphoserine transaminase (EC 2.6.1.52). Genes: serC (A9306_06515, A0A1B8QGL2)
  O-phospho-L-serine + 2-oxoglutarate = 3-phosphooxypyruvate + L-glutamate [RHEA:14329]
  4-(phosphooxy)-L-threonine + 2-oxoglutarate = (R)-3-hydroxy-2-oxo-4-phosphooxybutanoate + L-glutamate [RHEA:16573]
Step 5 of 5: pyridoxine 5'-phosphate synthase (EC 2.6.99.2). Genes: pdxJ (A9306_07830, A0A1B8QEL8)
  3-amino-2-oxopropyl phosphate + 1-deoxy-D-xylulose 5-phosphate = pyridoxine 5'-phosphate + phosphate + 2 H2O + H(+) [RHEA:15265]

Pathway: pyridoxine 5'-phosphate biosynthesis (cofactor biosynthesis) in Faucicola atlantae.
